Drug metabolism - other enzymes - Mugil cephalus (flathead mullet)
KEGG pathway mcep00983
Organism: Mugil cephalus (flathead mullet) (Eukaryotes > Animals > Fishes > other Teleostei)
The steps and any description are KEGG's general ones. This genome's genes are matched to them by orthology.
Class: Metabolism > Xenobiotics biodegradation and metabolism

Reactions:
5'-Deoxy-5-fluorocytidine => Doxifluridine (JP19/INN). 5'-Deoxy-5-fluorocytidine + H2O <=> 5'-Deoxy-5-fluorouridine + Ammonia (R08221, EC 3.5.4.5). Catalysed by cytidine deaminase: 125006629, zgc:103586 (125015764).
Doxifluridine (JP19/INN) => Fluorouracil (JP19/USP/INN). 5'-Deoxy-5-fluorouridine + Orthophosphate <=> 5-FU + 5-Deoxyribose-1-phosphate (R08222, EC 2.4.2.4). Catalysed by thymidine phosphorylase: 125000406.
Fluorouracil (JP19/USP/INN) => 5,6-Dihydro-5-fluorouracil. 5-FU + NADPH + H+ <=> 5,6-Dihydro-5-fluorouracil + NADP+ (R08226, EC 1.3.1.2). Catalysed by dihydropyrimidine dehydrogenase (NADP+): dpydb (125010506).
5,6-Dihydro-5-fluorouracil => alpha-Fluoro-beta-ureidopropionic acid. 5,6-Dihydro-5-fluorouracil + H2O <=> alpha-Fluoro-beta-ureidopropionic acid (R08227, EC 3.5.2.2). Catalysed by dihydropyrimidinase: dpys (125016808).
alpha-Fluoro-beta-ureidopropionic acid => alpha-Fluoro-beta-alanine. alpha-Fluoro-beta-ureidopropionic acid + H2O <=> alpha-Fluoro-beta-alanine + CO2 + Ammonia (R08228, EC 3.5.1.6). Catalysed by beta-ureidopropionase: upb1 (125012507).
Fluorouracil (JP19/USP/INN) <=> 5-Fluorouridine. 5-FU + alpha-D-Ribose 1-phosphate <=> 5-Fluorouridine + Orthophosphate (R08229, EC 2.4.2.3). Catalysed by uridine phosphorylase: upp1 (125016077), upp2 (125017332).
5-Fluorouridine => 5-Fluorouridine monophosphate. 5-Fluorouridine + ATP <=> 5-Fluorouridine monophosphate + ADP (R08232, EC 2.7.1.48). Catalysed by uridine kinase: uckl1a (124995416), uck1 (124996402), uck2a (125009006), uck2b (125010534), uckl1b (125013928).
5-Fluorouridine monophosphate => 5-Fluorouridine diphosphate. ATP + 5-Fluorouridine monophosphate <=> ADP + 5-Fluorouridine diphosphate (R11891, EC 2.7.4.14). Catalysed by UMP-CMP kinase: cmpk1 (125010542).
5-Fluorouridine diphosphate => 5-Fluorodeoxyuridine diphosphate. 5-Fluorodeoxyuridine diphosphate + Thioredoxin disulfide + H2O <=> 5-Fluorouridine diphosphate + Thioredoxin (R11893, EC 1.17.4.1). Catalysed by ribonucleoside-diphosphate reductase subunit M1: 125013515, 125020674; ribonucleoside-diphosphate reductase subunit M2: 124998892, 124998893, rrm2b (125019537).
5-Fluorodeoxyuridine diphosphate => 5-Fluorodeoxyuridine triphosphate. ATP + 5-Fluorodeoxyuridine diphosphate <=> ADP + 5-Fluorodeoxyuridine triphosphate (R11895, EC 2.7.4.6). Catalysed by nucleoside-diphosphate kinase: 124997669, 124998419, nme3 (124998422), nme6 (124998738), nme7 (125009415), 125022174.
5-Fluorodeoxyuridine triphosphate => 5-Fluorodeoxyuridine monophosphate. 5-Fluorodeoxyuridine triphosphate + H2O <=> 5-Fluorodeoxyuridine monophosphate + Diphosphate (R11896, EC 3.6.1.23). Catalysed by dUTP diphosphatase: dut (125005081).
5-Fluorodeoxyuridine monophosphate => 5-Fluorodeoxyuridine diphosphate. ATP + 5-Fluorodeoxyuridine monophosphate <=> ADP + 5-Fluorodeoxyuridine diphosphate (R11892, EC 2.7.4.14). Catalysed by UMP-CMP kinase: cmpk1.
5-Fluorouridine diphosphate => 5-Fluorouridine triphosphate. ATP + 5-Fluorouridine diphosphate <=> ADP + 5-Fluorouridine triphosphate (R11894, EC 2.7.4.6). Catalysed by nucleoside-diphosphate kinase: 124997669, 124998419, nme3, nme6, nme7, 125022174.
Fluorouracil (JP19/USP/INN) <=> Floxuridine (USP/INN). 5-FU + 2-Deoxy-D-ribose 1-phosphate <=> 5-Fluorodeoxyuridine + Orthophosphate (R08230, EC 2.4.2.4). Catalysed by thymidine phosphorylase: 125000406.
Floxuridine (USP/INN) => 5-Fluorodeoxyuridine monophosphate. 5-Fluorodeoxyuridine + ATP <=> 5-Fluorodeoxyuridine monophosphate + ADP (R08233, EC 2.7.1.21). Catalysed by thymidine kinase: tk1 (125003977), tk2 (125019226).
Fluorouracil (JP19/USP/INN) => 5-Fluorouridine monophosphate. 5-FU + 5-Phospho-alpha-D-ribose 1-diphosphate <=> 5-Fluorouridine monophosphate + Diphosphate (R08231, EC 2.4.2.10). Catalysed by uridine monophosphate synthetase: umps (125017554).
Mercaptopurine (INN) => 6-Thiourate. 6-Mercaptopurine + 2 H2O + 2 Oxygen <=> 6-Thiourate + 2 Hydrogen peroxide (R08235, EC 1.17.3.2). Catalysed by xanthine dehydrogenase/oxidase: xdh (125001183).
Mercaptopurine (INN) => 6-Methylmercaptopurine. 6-Mercaptopurine + S-Adenosyl-L-methionine <=> 6-Methylmercaptopurine + S-Adenosyl-L-homocysteine (R08236, EC 2.1.1.67). Catalysed by thiopurine S-methyltransferase: 125019587.
6-Methylmercaptopurine => 6-Methylthiopurine 5'-monophosphate ribonucleotide. 6-Methylmercaptopurine + 5-Phospho-alpha-D-ribose 1-diphosphate <=> 6-Methylthiopurine 5'-monophosphate ribonucleotide + Diphosphate (R08238, EC 2.4.2.8). Catalysed by hypoxanthine phosphoribosyltransferase: hprt1 (125008249), hprt1l (125014794).
Mercaptopurine (INN) => 6-Thioinosine-5'-monophosphate. 6-Mercaptopurine + 5-Phospho-alpha-D-ribose 1-diphosphate <=> 6-Thioinosine-5'-monophosphate + Diphosphate (R08237, EC 2.4.2.8). Catalysed by hypoxanthine phosphoribosyltransferase: hprt1, hprt1l.
6-Thioinosine-5'-monophosphate => 6-Methylthiopurine 5'-monophosphate ribonucleotide. 6-Thioinosine-5'-monophosphate + S-Adenosyl-L-methionine <=> 6-Methylthiopurine 5'-monophosphate ribonucleotide + S-Adenosyl-L-homocysteine (R08239, EC 2.1.1.67). Catalysed by thiopurine S-methyltransferase: 125019587.
6-Thioinosine-5'-monophosphate => 6-Thioxanthine 5'-monophosphate. 6-Thioinosine-5'-monophosphate + NAD+ + H2O <=> 6-Thioxanthine 5'-monophosphate + NADH + H+ (R08240, EC 1.1.1.205). Catalysed by IMP dehydrogenase: impdh1b (125000357), impdh1a (125015351), impdh2 (125023139).
6-Thioxanthine 5'-monophosphate => 6-Thioguanosine monophosphate. 6-Thioxanthine 5'-monophosphate + ATP + L-Glutamine + H2O <=> 6-Thioguanosine monophosphate + AMP + Diphosphate + L-Glutamate (R08244, EC 6.3.5.2). Catalysed by GMP synthase (glutamine-hydrolysing): gmps (125013457).
6-Thioguanosine monophosphate => 6-Methylthioguanosine monophosphate. 6-Thioguanosine monophosphate + S-Adenosyl-L-methionine <=> 6-Methylthioguanosine monophosphate + S-Adenosyl-L-homocysteine (R08246, EC 2.1.1.67). Catalysed by thiopurine S-methyltransferase: 125019587.
6-Mercaptopurine ribonucleoside triphosphate => 6-Thioinosine-5'-monophosphate. 6-Mercaptopurine ribonucleoside triphosphate + H2O <=> 6-Thioinosine-5'-monophosphate + Diphosphate (R08243, EC 3.6.1.66). Catalysed by XTP/dITP diphosphohydrolase: itpa (125009084).
Tioguanine (INN) => 6-Thioguanosine monophosphate. Thioguanine + 5-Phospho-alpha-D-ribose 1-diphosphate <=> 6-Thioguanosine monophosphate + Diphosphate (R08245, EC 2.4.2.8). Catalysed by hypoxanthine phosphoribosyltransferase: hprt1, hprt1l.
Isoniazid (JP19/USP/INN) => N-Acetylisoniazid. Acetyl-CoA + Isoniazid <=> CoA + N-Acetylisoniazid (R08248, EC 2.3.1.5). Catalysed by arylamine N-acetyltransferase: 125005824, 125005825.
Acetylhydrazine => N,N'-Diacetylhydrazine. Acetyl-CoA + Acetylhydrazine <=> CoA + N,N'-Diacetylhydrazine (R08250, EC 2.3.1.5). Catalysed by arylamine N-acetyltransferase: 125005824, 125005825.
Hydrazine => Acetylhydrazine. Acetyl-CoA + Hydrazine <=> CoA + Acetylhydrazine (R11902, EC 2.3.1.5). Catalysed by arylamine N-acetyltransferase: 125005824, 125005825.
Hepatotoxins => R-S-Glutathione. Hepatotoxins + Glutathione <=> R-S-Glutathione (R11905, EC 2.5.1.18). Catalysed by glutathione S-transferase: 125000444, 125007623, 125011132, 125011133, gstt2 (125011814), gstt1a (125011986), 125018553, 125018554, 125018874, 125019642, 125019643, 125019644, 125020159, mgst3b (125023429).
SN-38 => SN38 glucuronide. SN-38 + UDP-glucuronate <=> SN38 glucuronide + UDP (R08259, EC 2.4.1.17). Catalysed by glucuronosyltransferase: 125005451, 125005516, 125005517, 125005518, 125005863, 125005864, 125005988, 125010469, 125012034, 125012534, 125014384, 125017945, ugt5g1 (125021455), 125021631, 125021632, 125022592.
SN38 glucuronide => SN-38. SN38 glucuronide + H2O <=> SN-38 + D-Glucuronate (R08260, EC 3.2.1.31). Catalysed by beta-glucuronidase: gusb (125021689).

Compounds on the reference map, across all species:
NAD+; NADP+; R-S-Glutathione; 6-Mercaptopurine; 5-Fluorodeoxyuridine monophosphate; 6-Thioinosine-5'-monophosphate; Hydrazine; Fluoroacetate; Azathioprine; Isoniazid; Isonicotinic acid; Acetylhydrazine; N-Acetylisoniazid; Thioguanine; 5-FU; SN-38; SN38 glucuronide; 5-Fluorodeoxyuridine; Capecitabine; Tegafur; 5'-Deoxy-5-fluorouridine; Carmofur; APC; NPC; 6-Thiourate; 6-Methylmercaptopurine; 6-Methylthiopurine 5'-monophosphate ribonucleotide; 6-Mercaptopurine ribonucleoside 5'-diphosphate; 6-Mercaptopurine ribonucleoside triphosphate; 6-Thioxanthine 5'-monophosphate; 6-Thioguanosine monophosphate; 6-Methylthioguanosine monophosphate; 1-Methyl-4-nitroimidazole; N,N'-Diacetylhydrazine; Isonicotinylglycine; Isoniazid pyruvate; Isoniazid alpha-ketoglutaric acid; 5,6-Dihydro-5-fluorouracil; alpha-Fluoro-beta-ureidopropionic acid; alpha-Fluoro-beta-alanine; 5-Fluorouridine; 5-Fluorouridine monophosphate; 5'-Deoxy-5-fluorocytidine; Irinotecan; 5-Fluorouridine diphosphate; 5-Fluorouridine triphosphate; 5-Fluorodeoxyuridine diphosphate; 5-Fluorodeoxyuridine triphosphate; Isonicotinoyl radical; Hepatotoxins; Isonicotinoyl-NAD adduct; Isonicotinoyl-NADP adduct
